Pyridoxine 5'-phosphate biosynthesis in Grimontia hollisae CIP 101886

Class: Cofactor biosynthesis. Proteins placed by automatic annotation (unreviewed entries).

Sub-pathway: pyridoxine 5'-phosphate from D-erythrose 4-phosphate
Step 1 of 5: erythrose-4-phosphate dehydrogenase (EC 1.2.1.72). Genes: epd (VHA_000704, D0I4N9)
  D-erythrose 4-phosphate + NAD(+) + H2O = 4-phospho-D-erythronate + NADH + 2 H(+) [RHEA:12056]
Step 2 of 5: 4-phosphoerythronate dehydrogenase (EC 1.1.1.290). Genes: pdxB (VHA_003326, D0IC47)
  4-phospho-D-erythronate + NAD(+) = (R)-3-hydroxy-2-oxo-4-phosphooxybutanoate + NADH + H(+) [RHEA:18829]
Step 3 of 5: phosphoserine transaminase (EC 2.6.1.52). Genes: serC (VHA_001442, D0I6S3)
  O-phospho-L-serine + 2-oxoglutarate = 3-phosphooxypyruvate + L-glutamate [RHEA:14329]
  4-(phosphooxy)-L-threonine + 2-oxoglutarate = (R)-3-hydroxy-2-oxo-4-phosphooxybutanoate + L-glutamate [RHEA:16573]
Step 4 of 5: 4-hydroxythreonine-4-phosphate dehydrogenase (EC 1.1.1.262). Genes: pdxA (VHA_002046, D0I8H1)
  4-(phosphooxy)-L-threonine + NAD(+) = 3-amino-2-oxopropyl phosphate + CO2 + NADH [RHEA:32275]
Step 5 of 5: pyridoxine 5'-phosphate synthase (EC 2.6.99.2). Genes: pdxJ (VHA_000682, D0I4L7)
  3-amino-2-oxopropyl phosphate + 1-deoxy-D-xylulose 5-phosphate = pyridoxine 5'-phosphate + phosphate + 2 H2O + H(+) [RHEA:15265]
